A KEGG organism pathway
Organism: Physeter macrocephalus (sperm whale) (Eukaryotes > Animals > Mammals > Artiodactyla)
The steps and any description are KEGG's general ones. This genome's genes are matched to them by orthology.

## Interactions and regulation (reference wiring, genes placed by orthology)
* Key: -> activation, -| inhibition, => induced expression, =| repressed expression, --- binding, -+- dissociation, ..> indirect effect, -/- lost interaction, ... state change.
* AGT -> AGTR1
* AGTR1 -> GNA11/102979158 [GNAQ]
* GNA11/102979158 [GNAQ] -> PLCB3 group (PLCB3, PLCB1, PLCB2, PLCB4)
* PLCB3 group -> D-myo-Inositol 1,4,5-trisphosphate; Diacylglycerol
* PLCB3 group -| KCNK3/KCNK9 (indirect effect)
* D-myo-Inositol 1,4,5-trisphosphate -> ITPR2/ITPR3
* Diacylglycerol -> PRKCA group (PRKCA, PRKCB, PRKCG, PRKCE)
* PRKCA group ..> PRKD3/PRKD1/102988859 [PKD] (phosphorylation)
* PRKD3/PRKD1/102988859 [PKD] -> the complex of ATF1/102979014 [ATF1] + CREB1 group (CREB1, ATF2, ATF4, CREB3L2, CREB3L4, CREB3L1, CREB3L3, CREB3, CREB5, ATF6B, 102986837 [ATF2]) (phosphorylation)
* Calcium cation -> CALM1 group (CALM1, CALM3, CALML4, 102977506 [CALM], 102988232 [CALM], 102996886 [CALM], 129392645 [CALM])
* CALM1 group -> CAMK1 group (CAMK1, CAMK1D, CAMK1G, CAMK2B, CAMK2D, CAMK2G, CAMK2A, CAMK4, 102993502 [CAMK1])
* CAMK1 group -> the complex of ATF1/102979014 [ATF1] + CREB1 group (phosphorylation)
* NR4A2 => STAR
* NR4A1 => STAR
* CREB1 group => STAR
* POMC is linked to MC2R (relation type not given)
* MC2R -> GNAS/102987258 [GNAS]/102988341 [GNAS]
* GNAS/102987258 [GNAS]/102988341 [GNAS] -> ADCY1 group (ADCY1, ADCY2, ADCY3, ADCY4, ADCY5, ADCY6, ADCY7, ADCY8, ADCY9)
* ADCY1 group -> 3',5'-Cyclic AMP
* 3',5'-Cyclic AMP -> PRKACB/PRKACA
* PRKACB/PRKACA -> the complex of ATF1/102979014 [ATF1] + CREB1 group (phosphorylation)
* NPPA -> NPR1
* NPR1 -> 3',5'-Cyclic GMP
* 3',5'-Cyclic GMP -> PDE2A

## Genes
* 102987751: 3 beta-hydroxysteroid dehydrogenase/Delta 5-->4-isomerase [K00070; EC 1.1.1.145, 5.3.3.1]
* CYP11A1 (102978389): cholesterol side-chain cleavage enzyme, mitochondrial [K00498; EC 1.14.15.6]
* CYP21A2 (102985160): steroid 21-hydroxylase [K00513; EC 1.14.14.16]
* 102981487: sodium/potassium-transporting ATPase subunit alpha-2 isoform X2 [K01539; EC 7.2.2.13]
* 102982135: LOW QUALITY PROTEIN: sodium/potassium-transporting ATPase subunit alpha-4 [K01539; EC 7.2.2.13]
* ATP1A1 (102983659): sodium/potassium-transporting ATPase subunit alpha-1 isoform X1 [K01539; EC 7.2.2.13]
* ATP1A3 (102985775): sodium/potassium-transporting ATPase subunit alpha-3 [K01539; EC 7.2.2.13]
* ATP1B3 (102981290): sodium/potassium-transporting ATPase subunit beta-3 [K01540]
* ATP1B2 (102985944): sodium/potassium-transporting ATPase subunit beta-2 [K01540]
* ATP1B1 (102988537): sodium/potassium-transporting ATPase subunit beta-1 isoform X1 [K01540]
* ATP1B4 (102988723): protein ATP1B4 isoform X1 [K01540]
* CALM1 (102976671): calmodulin-1 [K02183]
* 102977506: uncharacterized protein LOC102977506 [K02183]
* 102988232: calmodulin-alpha [K02183]
* CALM3 (102988309): calmodulin-3 [K02183]
* CALML4 (102993731): calmodulin-like protein 4 isoform X1 [K02183]
* 102996886: calmodulin-1-like [K02183]
* 129392645: neo-calmodulin-like [K02183]
* PRKCA (102974888): protein kinase C alpha type [K02677; EC 2.7.11.13]
* AGTR1 (102980831): type-1 angiotensin II receptor [K04166]
* MC2R (102996884): adrenocorticotropic hormone receptor [K04200]
* PRKACB (102981091): cAMP-dependent protein kinase catalytic subunit beta isoform X1 [K04345; EC 2.7.11.11]
* PRKACA (102995361): cAMP-dependent protein kinase catalytic subunit alpha isoform X1 [K04345; EC 2.7.11.11]
* ATF4 (102984157): cyclic AMP-dependent transcription factor ATF-4 [K04374]
* ATF2 (102974369): LOW QUALITY PROTEIN: cyclic AMP-dependent transcription factor ATF-2 [K04450]
* 102986837: LOW QUALITY PROTEIN: cyclic AMP-dependent transcription factor ATF-2-like [K04450]
* NR4A1 (102993259): nuclear receptor subfamily 4 group A member 1 [K04465]
* CAMK2B (102980540): calcium/calmodulin-dependent protein kinase type II subunit beta isoform X1 [K04515; EC 2.7.11.17]
* CAMK2D (102988954): calcium/calmodulin-dependent protein kinase type II subunit delta isoform X25 [K04515; EC 2.7.11.17]
* CAMK2G (102994812): calcium/calmodulin-dependent protein kinase type II subunit gamma isoform X2 [K04515; EC 2.7.11.17]
* CAMK2A (102995187): calcium/calmodulin-dependent protein kinase type II subunit alpha [K04515; EC 2.7.11.17]
* 102987258: guanine nucleotide-binding protein G(s) subunit alpha [K04632]
* 102988341: guanine nucleotide-binding protein G(s) subunit alpha [K04632]
* GNAS (102993267): guanine nucleotide-binding protein G(s) subunit alpha isoform X2 [K04632]
* 102979158: guanine nucleotide-binding protein G(q) subunit alpha [K04634]
* GNA11 (102995887): guanine nucleotide-binding protein subunit alpha-11 [K04635]
* CACNA1C (102989784): voltage-dependent L-type calcium channel subunit alpha-1C isoform X1 [K04850]
* CACNA1D (102976068): voltage-dependent L-type calcium channel subunit alpha-1D isoform X1 [K04851]
* CACNA1F (102992313): voltage-dependent L-type calcium channel subunit alpha-1F isoform X1 [K04853]
* CACNA1G (102996804): voltage-dependent T-type calcium channel subunit alpha-1G isoform X1 [K04854]
* CACNA1H (102984905): voltage-dependent T-type calcium channel subunit alpha-1H isoform X1 [K04855]
* CACNA1I (102986791): voltage-dependent T-type calcium channel subunit alpha-1I [K04856]
* CACNA1S (102987099): voltage-dependent L-type calcium channel subunit alpha-1S isoform X10 [K04857]
* KCNK3 (102994612): potassium channel subfamily K member 3 [K04914]
* KCNK9 (102996159): potassium channel subfamily K member 9 [K04919]
* ITPR2 (102984842): inositol 1,4,5-trisphosphate receptor type 2 isoform X1 [K04959]
* ITPR3 (102992034): inositol 1,4,5-trisphosphate receptor type 3 isoform X1 [K04960]
* KCNJ5 (102977820): G protein-activated inward rectifier potassium channel 4 [K04999]
* POMC (102991057): pro-opiomelanocortin [K05228]
* ATP2B4 (102974975): plasma membrane calcium-transporting ATPase 4 isoform X1 [K05850; EC 7.2.2.10]
* ATP2B3 (102989311): plasma membrane calcium-transporting ATPase 3 isoform X1 [K05850; EC 7.2.2.10]
* ATP2B1 (102993901): plasma membrane calcium-transporting ATPase 1 isoform X2 [K05850; EC 7.2.2.10]
* PLCB3 (102974165): 1-phosphatidylinositol 4,5-bisphosphate phosphodiesterase beta-3 [K05858; EC 3.1.4.11]
* PLCB1 (102983015): 1-phosphatidylinositol 4,5-bisphosphate phosphodiesterase beta-1 isoform X1 [K05858; EC 3.1.4.11]
* PLCB2 (102985636): 1-phosphatidylinositol 4,5-bisphosphate phosphodiesterase beta-2 [K05858; EC 3.1.4.11]
* PLCB4 (102995357): 1-phosphatidylinositol 4,5-bisphosphate phosphodiesterase beta-4 isoform X2 [K05858; EC 3.1.4.11]
* CAMK4 (102984487): calcium/calmodulin-dependent protein kinase type IV [K05869; EC 2.7.11.17]
* CREB1 (102989082): cyclic AMP-responsive element-binding protein 1 isoform X1 [K05870]
* PRKD3 (102977507): serine/threonine-protein kinase D3 isoform X1 [K06070; EC 2.7.11.13]
* PRKD1 (102987793): serine/threonine-protein kinase D1 isoform X2 [K06070; EC 2.7.11.13]
* 102988859: serine/threonine-protein kinase D2 [K06070; EC 2.7.11.13]
* LIPE (102989235): hormone-sensitive lipase isoform X1 [K07188; EC 3.1.1.79]
* ADCY1 (102981199): adenylate cyclase type 1 [K08041; EC 4.6.1.1]
* ADCY2 (102991224): adenylate cyclase type 2 [K08042; EC 4.6.1.1]
* ADCY3 (102989136): adenylate cyclase type 3 isoform X3 [K08043; EC 4.6.1.1]
* ADCY4 (102985820): adenylate cyclase type 4 isoform X1 [K08044; EC 4.6.1.1]
* ADCY5 (102983319): adenylate cyclase type 5 [K08045; EC 4.6.1.1]
* ADCY6 (102986152): adenylate cyclase type 6 isoform X1 [K08046; EC 4.6.1.1]
* ADCY7 (102985075): adenylate cyclase type 7 isoform X4 [K08047; EC 4.6.1.1]
* ADCY8 (102975211): adenylate cyclase type 8 [K08048; EC 4.6.1.1]
* ADCY9 (102995803): adenylate cyclase type 9 [K08049; EC 4.6.1.1]
* NR4A2 (102977310): nuclear receptor subfamily 4 group A member 2 isoform X2 [K08558]
* CAMK1 (102975098): calcium/calmodulin-dependent protein kinase type 1 [K08794; EC 2.7.11.17]
* CAMK1D (102985851): calcium/calmodulin-dependent protein kinase type 1D isoform X2 [K08794; EC 2.7.11.17]
* 102993502: calcium/calmodulin-dependent protein kinase type 1G [K08794; EC 2.7.11.17]
* CAMK1G (114486038): calcium/calmodulin-dependent protein kinase type 1G [K08794; EC 2.7.11.17]
* CREB5 (102985635): cyclic AMP-responsive element-binding protein 5 isoform X3 [K09047]
* CREB3L2 (102975387): cyclic AMP-responsive element-binding protein 3-like protein 2 isoform X1 [K09048]
* CREB3L4 (102986078): cyclic AMP-responsive element-binding protein 3-like protein 4 isoform X3 [K09048]
* CREB3L1 (102987194): cyclic AMP-responsive element-binding protein 3-like protein 1 [K09048]
* CREB3L3 (102994621): cyclic AMP-responsive element-binding protein 3-like protein 3 isoform X2 [K09048]
* CREB3 (129391322): cyclic AMP-responsive element-binding protein 3 [K09048]
* ATF6B (102978131): LOW QUALITY PROTEIN: cyclic AMP-dependent transcription factor ATF-6 beta [K09049]
* 102979014: cyclic AMP-dependent transcription factor ATF-1-like [K09053]
* ATF1 (102992549): cyclic AMP-dependent transcription factor ATF-1 isoform X2 [K09053]
* AGT (102991481): angiotensinogen [K09821]
* NPR1 (102982050): atrial natriuretic peptide receptor 1 isoform X1 [K12323; EC 4.6.1.2]
* NPPA (102985624): natriuretic peptide A [K12334]
* LDLR (102984457): low-density lipoprotein receptor isoform X1 [K12473]
* DAGLB (102989828): diacylglycerol lipase-beta [K13806; EC 3.1.1.116]
* 102995622: diacylglycerol lipase-alpha [K13806; EC 3.1.1.116]
* SCARB1 (102990434): scavenger receptor class B member 1 isoform X4 [K13885]
* ORAI1 (102975350): calcium release-activated calcium channel protein 1 [K16056]
* STAR (102994328): steroidogenic acute regulatory protein, mitochondrial isoform X1 [K16931]
* PRKCE (102988770): protein kinase C epsilon type [K18050; EC 2.7.11.13]
* PDE2A (102984013): cGMP-dependent 3',5'-cyclic phosphodiesterase isoform X2 [K18283; EC 3.1.4.17]
* PRKCB (102974383): protein kinase C beta type [K19662; EC 2.7.11.13]
* PRKCG (102983841): protein kinase C gamma type [K19663; EC 2.7.11.13]

Name of this pathway: Aldosterone synthesis and secretion - Physeter macrocephalus (sperm whale)
KEGG pathway pcad04925
Class: Organismal Systems > Endocrine system

Aldosterone is a steroid hormone synthesized in and secreted from the outer layer of the adrenal cortex, the zona glomerulosa. Aldosterone plays an important role in the regulation of systemic blood pressure through the absorption of sodium and water. Angiotensin II (Ang II), potassium (K+) and adrenocorticotropin (ACTH) are the main extracellular stimuli which regulate aldosterone secretion. These physiological agonists all converge on two major intracellular signaling pathways: calcium (Ca2+) mobilization and an increase in cAMP production. The increase in cytosolic calcium levels activates calcium/calmodulin- dependent protein kinases (CaMK), and the increased cAMP levels stimulate the activity of cAMP-dependent protein kinase, or protein kinase A (PKA). The activated CaMK, and possibly PKA, activates transcription factors (NURR1 and NGF1B, CREB) to induce StAR and CYP11B2 expression, the early and late rate- limiting steps in aldosterone biosynthesis, respectively, thereby stimulating aldosterone secretion.
